One subsystem of 2763660.3 (emmamglass/ProbioticsAndWomensHealth), a genome-scale metabolic model of Feifania hominis: 5 reactions and 11 genes.
The model file names no subsystems; reactions are grouped by the subsystem or pathway that their identifiers have in BiGG, VMH, KEGG or MetaCyc, so a group may be only a fragment of its pathway.
The model names genes by KEGG entries, such as lmoq:LM6179_0061. These are probably homologs, not this organism's own genes.

- L-Ascorbate + Protein N-pros-phosphohistidine <=> L-Ascorbate 6-phosphate + Protein histidine in the cytosol. rxn07486 (EC 2.7.1.69), encoded by lmoq:LM6179_0061 or pft:JBW_03421.
- H2O + L-Ascorbate 6-phosphate <=> 3-keto-L-gulonate-6-phosphate in the cytosol. L-ascorbate 6-phosphate lactonase (EC 3.1.1.-), encoded by meg:DKB62_02215 or bprl:CL2_28450 or plen:EIM92_01785.
- L-Galactose + NAD <=> L-Galactono-1,4-lactone + NADH + H+ in the cytosol. L-Galactose:Nad+ 1-Oxidoreductase (EC 1.1.1.122, 1.1.1.316), encoded by ppsc:EHS13_05170 or xar:XB05_15845 or bfa:Bfae_00660.
- Glucurone + 2 H2O + NAD <=> D-Glucarate + NADH + 3 H+ in the cytosol. D-Glucuronolactone:NAD+ oxidoreductase (EC 1.2.1.3), encoded by paef:R50345_29465.
- 2-Dehydro-3-deoxy-L-pentonate => H2O + 2,5-Dioxopentanoate in the cytosol. 2-Dehydro-3-deoxy-L-arabinonate hydro-lyase (EC 4.2.1.141, 4.2.1.43), encoded by rgi:RGI145_17600 or pde:Pden_4666.

Genes: lmoq:LM6179_0061, pft:JBW_03421, ppsc:EHS13_05170, xar:XB05_15845, bfa:Bfae_00660, meg:DKB62_02215, bprl:CL2_28450, plen:EIM92_01785, paef:R50345_29465, rgi:RGI145_17600, pde:Pden_4666

Subsystem: Ascorbate and aldarate metabolism